Photosystem II in Tateyamaria omphalii DOK1-4

Genome GCF_001969365.1 (Alphaproteobacteria); 1 of 26 orthologous groups present.

- PsbD, Photosystem II reaction center D2, PsbD (COG5719): BWR18_RS20305 (WP_076630666.1, 287 aa), BWR18_RS20310 (WP_172839436.1, 329 aa)
Not found in this genome: PsbA (COG5716), PsbB (COG5717), PsbC (COG5718), PsbE (COG5720), PsbF (COG5721), PsbH (COG5722), PsbI (COG5723), PsbJ (COG5724), PsbK (COG5725), PsbL (COG5726), PsbM (COG5727), PsbN (COG5728), PsbO (COG5729), PsbP (COG5730), PsbT (COG5731), PsbW (COG5732), PsbX (COG5733), PsbY (COG5734), PsbZ (COG5735), Psb27 (COG5736), PsbU (COG5737), PsbV (COG5738), PsbQ (COG5739), THF1 (COG5740), Ycf12 (COG5741)
